Proline biosynthesis in Cyanobacterium aponinum PCC 10605

Genome GCF_000317675.1 (Cyanobacteriota); 3 of 4 orthologous groups present.

- ProB, Glutamate 5-kinase (COG0263; EC 2.7.2.11): CYAN10605_RS12755 (WP_015220365.1, 370 aa)
- ProA, Gamma-glutamyl phosphate reductase (COG0014; EC 1.2.1.41): CYAN10605_RS03190 (WP_015218501.1, 419 aa), CYAN10605_RS13770 (WP_071880499.1, 441 aa)
- ProC, Pyrroline-5-carboxylate reductase (COG0345; EC 1.5.1.2): CYAN10605_RS07610 (WP_015219356.1, 268 aa)
Not found in this genome: OCDMu (COG2423)
